A KEGG organism pathway
Organism: Butyricimonas faecalis (Prokaryotes > Bacteria > Bacteroidota > Butyricimonas)
Genes are placed on KEGG's reference pathway by orthology. The organism may not use every step.

[Genes]
mfd (D8S85_16880): transcription-repair coupling factor [K03723; EC 5.6.2.4]
uvrA (D8S85_02290): excinuclease ABC subunit A [K03701]
uvrA (D8S85_03670): excinuclease ABC subunit UvrA [K03701]
uvrB (D8S85_03090): excinuclease ABC subunit UvrB [K03702]
uvrC (D8S85_13130): excinuclease ABC subunit UvrC [K03703]
D8S85_05365: helicase [K03657; EC 5.6.2.4]
D8S85_17920: ATP-dependent DNA helicase [K03657; EC 5.6.2.4]
ligA (D8S85_07395): NAD-dependent DNA ligase LigA [K01972; EC 6.5.1.2]

This pathway is Nucleotide excision repair - Butyricimonas faecalis.
KEGG pathway buy03420
Class: Genetic Information Processing > Replication and repair
